A pathway in Pan troglodytes.

Steps of the pathway (the order is not curated; it follows the arrows of the diagram):
1. Acidic AA (L-glutamate, L-aspartate, D-aspartate, H⁺) -- Acidic AA (H⁺, L-glutamate, L-aspartate, D-aspartate) (catalysed by SLC1A1; linked disease: Dicarboxylic amino aciduria (DA); PMID 7914198, 7521911, 8857541, 26690923, 21123949)
2. L-cysteine -- L-cysteine [apical surface of renal tubule] (catalysed by SLC1A1; linked disease: Dicarboxylic amino aciduria (DA); PMID 21123949)
3. K⁺ [apical surface of renal tubule] -- K⁺ (also taking part, side not shown in the drawing: 3 Na⁺, 3 Na⁺ [apical surface of renal tubule]; catalysed by SLC1A1; PMID 7521911, 8857541, 26690923)
4. Imino AA (H⁺, Glycine, Proline) -- Imino AA (H⁺, Glycine, Proline) (catalysed by SLC36A2 [apical surface of renal tubule]; linked disease: Iminoglycinuria)
5. Basic AA [apical surface of renal tubule] -- Basic AA (also taking part, side not shown in the drawing: Neutral AA (Na⁺); catalysed by SLC7A7 [apical surface of renal tubule]; linked disease: Lysinuric protein intolerance (LPI))
6. (Proline, Cl⁻, 2 Na⁺) -- (Proline, Cl⁻, 2 Na⁺) (catalysed by SLC6A20 [apical surface of renal tubule]; linked disease: Iminoglycinuria)
7. SLC3A2 [apical surface of renal tubule] binds SLC7A7 [apical surface of renal tubule] (disulfide bond)
8. CLTRN [apical surface of renal tubule] binds SLC6A19 [apical surface of renal tubule] (PMID 19185582)
9. SLC6A19 [apical surface of renal tubule] leads to Iminoglycinuria (dashed line)
10. Neutral AA (Alanine, Na⁺, Asparagine, Cysteine, Glutamine, Glycine, Isoleucine, Leucine, Methionine, Phenylalanine, Proline, Serine, Threonine, Tryptophan, Tyrosine, Valine) -- Neutral AA (Alanine, Na⁺, Asparagine, Cysteine, Glutamine, Glycine, Isoleucine, Leucine, Methionine, Phenylalanine, Proline, Serine, Threonine, Tryptophan, Tyrosine, Valine) (catalysed by SLC6A19 [apical surface of renal tubule]; linked disease: Hartnup disorder (HD))
11. SLC3A1 [apical surface of renal tubule] binds SLC7A9 [apical surface of renal tubule] (disulfide bond)
12. SLC3A1 [apical surface of renal tubule] stimulates SLC7A9 [apical surface of renal tubule] ("May function as an activator of SLC7A9 and be involved in the high-affinity reabsorption of cystine in the kidney tubule." [https://www.uniprot.org/uniprot/Q07837])
13. Basic AA (Arginine, Lysine, Histidine) -- Basic AA (Arginine, Lysine, Histidine) (also taking part, side not shown in the drawing: Cystine, Cystine [apical surface of renal tubule]; catalysed by SLC7A9 [apical surface of renal tubule]; with Neutral AA [apical surface of renal tubule], Neutral AA; linked disease: Cystinuria)

Gene products (9): SLC7A7, SLC1A1, SLC36A2, SLC6A20, SLC6A19, CLTRN, SLC3A1, SLC7A9, SLC3A2

Small molecules: L-cysteine (CHEBI:17561), 3 Na⁺ (CHEBI:29101), Cystine (CHEBI:17376), L-glutamate (CHEBI:16015), K⁺ (CHEBI:29103), Alanine (CHEBI:16449), H⁺ (CHEBI:15378), L-aspartate (CHEBI:17053), D-aspartate (CHEBI:17364), Glycine (CHEBI:15428), Proline (CHEBI:26271), Cl⁻ (CHEBI:17996), 2 Na⁺ (CHEBI:29101), Na⁺ (CHEBI:29101), Asparagine (CHEBI:22653), Cysteine (CHEBI:15356), Glutamine (CHEBI:28300), Isoleucine (CHEBI:24898), Leucine (CHEBI:25017), Methionine (CHEBI:16811), Phenylalanine (CHEBI:28044), Serine (CHEBI:17822), Threonine (CHEBI:26986), Tryptophan (CHEBI:27897), Tyrosine (CHEBI:18186), Valine (CHEBI:27266), Arginine (CHEBI:29016), Lysine (CHEBI:25094), Histidine (CHEBI:27570)

Pathway name: Amino acid transport defects (IEMs)
Organism: Pan troglodytes. WikiPathways WP5029.
This pathway was inferred from Homo sapiens pathway WP5029.gpml (WP5029_r140804) with a 100.0% conversion rate.
Classified as: Hartnup disease; lysinuric protein intolerance pathway; kidney cell; iminoglycinuria pathway; Hartnup disease pathway; cystinuria; cystinuria pathway; lysinuric protein intolerance; inborn error amino acid transport disorder pathway; dicarboxylic aminoaciduria; iminoglycinuria

Within the group of aminoacidurias, several renal amino acid transporters involved in reabsorption might be affected; this absorption takes place in the proximal convoluted tubule (PCT). This pathway presents four of these disorders, which proteins involved in the apical surface and one disorder where the protein is located at the basolateral surface of the renal tubule. One of these disorders, iminoglycinuria, is seen as a benign disease.


This pathway was inspired by Chapter 6 (edition 4) of the book of Blau (ISBN 3642403360 (978-3642403361)).

Diagram labels: Tubulus lumen; Basolateral surface of renal tubule; Apical surface of renal tubule
Notes on components:
- K⁺: Potassium ion
- SLC3A2: Annotation basis: "The heterodimer formed by SLC3A2 and SLC7A6 or SLC3A2 and SLC7A7 mediates the uptake of dibasic amino acids (PubMed:9829974, PubMed:10903140)." Source: UniProt
Literature for components:
- L-glutamate: PMID 21123949
- L-aspartate: PMID 21123949
References:
- Shigeta Y et al. (2006) A novel missense mutation of SLC7A9 frequent in Japanese cystinuria cases affecting the C-terminus of the transporter. Kidney Int. PMID 16609684
- Feliubadaló L et al. (1999) Non-type I cystinuria caused by mutations in SLC7A9, encoding a subunit (bo,+AT) of rBAT. Nat Genet. PMID 10471498
- Nenad Blau et al. (2014) Physician's Guide to the Diagnosis, Treatment, and Follow-Up of Inherited Metabolic Diseases Springer. ISBN 9783642403361
- Kanai Y et al. (1994) The neuronal and epithelial human high affinity glutamate transporter. Insights into structure and mechanism of transport. J Biol Chem. PMID 7914198
- Bailey CG et al. (2011) Loss-of-function mutations in the glutamate transporter SLC1A1 cause human dicarboxylic aminoaciduria. J Clin Invest. PMID 21123949
- Pfeiffer R et al. (1999) Luminal heterodimeric amino acid transporter defective in cystinuria. Mol Biol Cell. PMID 10588648
- Camargo SM et al. (2009) Tissue-specific amino acid transporter partners ACE2 and collectrin differentially interact with hartnup mutations. Gastroenterology. PMID 19185582
- Arriza JL et al. (1994) Functional comparisons of three glutamate transporter subtypes cloned from human motor cortex. J Neurosci. PMID 7521911
- Abousaab A et al. (2016) Caveolin-1 Sensitivity of Excitatory Amino Acid Transporters EAAT1, EAAT2, EAAT3, and EAAT4. J Membr Biol. PMID 26690923
- Zerangue N et al. (1996) Flux coupling in a neuronal glutamate transporter. Nature. PMID 8857541